Tricarboxylic acid cycle in Suttonella ornithocola

Class: Carbohydrate metabolism. Proteins placed by automatic annotation (unreviewed entries).

Sub-pathway: isocitrate from oxaloacetate
Step 1 of 2: citrate synthase (unknown stereospecificity) (EC 2.3.3.16); citrate (Si)-synthase (EC 2.3.3.1). Genes: aarA (NCTC13337_02359, A0A380MZJ7)
  oxaloacetate + acetyl-CoA + H2O = citrate + CoA + H(+) [RHEA:16845]
Step 2 of 2: aconitate hydratase (EC 4.2.1.3); 2-methylisocitrate dehydratase (EC 4.2.1.99). Genes: acnA (NCTC13337_01393, A0A380MSG0)
  citrate = D-threo-isocitrate [RHEA:10336]
  (2S,3R)-3-hydroxybutane-1,2,3-tricarboxylate = 2-methyl-cis-aconitate + H2O [RHEA:17941]

Sub-pathway: succinate from succinyl-CoA (ligase route)
Step 1 of 1: succinate--CoA ligase (ADP-forming) (EC 6.2.1.5); succinate--CoA ligase (GDP-forming) (EC 6.2.1.4). Genes: sucD (NCTC13337_02684, A0A380N0V2), sucC (NCTC13337_02683, A0A380N1A6)
  succinate + ATP + CoA = succinyl-CoA + ADP + phosphate [RHEA:17661]
  GTP + succinate + CoA = succinyl-CoA + GDP + phosphate [RHEA:22120]

Sub-pathway: fumarate from succinate (eukaryal route)
Step 1 of 1: succinate dehydrogenase (EC 1.3.5.1). Genes: sdhA (NCTC13337_01015, A0A380MSR5)
  a quinone + succinate = fumarate + a quinol [RHEA:40523]

Sub-pathway: (S)-malate from fumarate
Step 1 of 1: fumarate hydratase (EC 4.2.1.2). Genes: fumC (NCTC13337_01336, A0A380MS20)
  (S)-malate = fumarate + H2O [RHEA:12460]

Not placed at a step:
Other members. Genes: NCTC13337_01016 (A0A380MQV4)
